61621 (GEMsforTrophicLevels): Transport reactions (part 10 of 20)
Organism: Rhinopithecus bieti
4147 reactions and 605 genes.

1586. HMR 0244 (HMR_0244)
   9-heptadecylenic acid [extracellular] -> 9-heptadecylenic acid [cytosol]
   Genes: ENSRBIG00000003329 or FABP3 or FABP12 or CD36 or SLC27A1 or FABP6 or SLC27A3 or SLC27A4 or FABP9 or FABP1 or FABP2 or FABP7 or SLC27A6 or FABP4

1587. HMR 0247 (HMR_0247)
   9-heptadecylenic acid [cytosol] + ATP [cytosol] + H2O [cytosol] -> 9-heptadecylenic acid [extracellular] + ADP [cytosol] + H+ [cytosol] + Pi [cytosol]
   Genes: ABCA1

1588. HMR_0412
   adrenic acid [extracellular] -> adrenic acid [cytosol]
   Genes: ENSRBIG00000003329 or FABP3 or FABP12 or CD36 or SLC27A1 or FABP6 or SLC27A3 or SLC27A4 or FABP9 or FABP1 or FABP2 or FABP7 or SLC27A6 or FABP4

1589. HMR 0415 (HMR_0415)
   adrenic acid [cytosol] + ATP [cytosol] + H2O [cytosol] -> ADP [cytosol] + adrenic acid [extracellular] + H+ [cytosol] + Pi [cytosol]
   Genes: ABCA1

1590. HMR_8944, EC 6.2.1.-
   adrenic acid [extracellular] + Na+ [extracellular] -> adrenic acid [cytosol] + Na+ [cytosol]
   Genes: SLC27A1 or SLC27A3 or SLC27A4 or SLC27A6

1591. HMR_0312
   behenic acid [extracellular] -> behenic acid [cytosol]
   Genes: ENSRBIG00000003329 or FABP3 or FABP12 or CD36 or SLC27A1 or FABP6 or SLC27A3 or SLC27A4 or FABP9 or FABP1 or FABP2 or FABP7 or SLC27A6 or FABP4

1592. HMR 0317 (HMR_0317)
   ATP [cytosol] + behenic acid [cytosol] + H2O [cytosol] -> ADP [cytosol] + behenic acid [extracellular] + H+ [cytosol] + Pi [cytosol]
   Genes: ABCA1

1593. HMR_0340
   cerotic acid [extracellular] -> cerotic acid [cytosol]
   Genes: ENSRBIG00000003329 or FABP3 or FABP12 or CD36 or SLC27A1 or FABP6 or SLC27A3 or SLC27A4 or FABP9 or FABP1 or FABP2 or FABP7 or SLC27A6 or FABP4

1594. HMR 0343 (HMR_0343)
   ATP [cytosol] + cerotic acid [cytosol] + H2O [cytosol] -> ADP [cytosol] + cerotic acid [extracellular] + H+ [cytosol] + Pi [cytosol]
   Genes: ABCA1

1595. HMR 0322 (HMR_0322)
   cis-cetoleic acid [extracellular] -> cis-cetoleic acid [cytosol]
   Genes: ENSRBIG00000003329 or FABP3 or FABP12 or CD36 or SLC27A1 or FABP6 or SLC27A3 or SLC27A4 or FABP9 or FABP1 or FABP2 or FABP7 or SLC27A6 or FABP4

1596. HMR 0325 (HMR_0325)
   ATP [cytosol] + cis-cetoleic acid [cytosol] + H2O [cytosol] -> ADP [cytosol] + cis-cetoleic acid [extracellular] + H+ [cytosol] + Pi [cytosol]
   Genes: ABCA1

1597. HMR_0318
   cis-erucic acid [extracellular] -> cis-erucic acid [cytosol]
   Genes: ENSRBIG00000003329 or FABP3 or FABP12 or CD36 or SLC27A1 or FABP6 or SLC27A3 or SLC27A4 or FABP9 or FABP1 or FABP2 or FABP7 or SLC27A6 or FABP4

1598. HMR 0321 (HMR_0321)
   ATP [cytosol] + cis-erucic acid [cytosol] + H2O [cytosol] -> ADP [cytosol] + cis-erucic acid [extracellular] + H+ [cytosol] + Pi [cytosol]
   Genes: ABCA1

1599. HMR 0292 (HMR_0292)
   cis-gondoic acid [extracellular] -> cis-gondoic acid [cytosol]
   Genes: ENSRBIG00000003329 or FABP3 or FABP12 or CD36 or SLC27A1 or FABP6 or SLC27A3 or SLC27A4 or FABP9 or FABP1 or FABP2 or FABP7 or SLC27A6 or FABP4

1600. HMR_0295
   ATP [cytosol] + cis-gondoic acid [cytosol] + H2O [cytosol] -> ADP [cytosol] + cis-gondoic acid [extracellular] + H+ [cytosol] + Pi [cytosol]
   Genes: ABCA1

1601. Transport of 11-Cis-Eicosenoate, Active (CE2510ABCt)
   ATP [cytosol] + cis-gondoic acid [extracellular] + H2O [cytosol] -> ADP [cytosol] + cis-gondoic acid [cytosol] + H+ [cytosol] + Pi [cytosol]
   Genes: SLC27A5 or SLC27A1 or SLC27A3 or SLC27A4 or SLC27A2 or SLC27A6
   Evidence: PMID 16868315, 17901542, 17495600

1602. HMR_0258
   cis-vaccenic acid [extracellular] -> cis-vaccenic acid [cytosol]
   Genes: ENSRBIG00000003329 or FABP3 or FABP12 or CD36 or SLC27A1 or FABP6 or SLC27A3 or SLC27A4 or FABP9 or FABP1 or FABP2 or FABP7 or SLC27A6 or FABP4

1603. HMR 0261 (HMR_0261)
   ATP [cytosol] + cis-vaccenic acid [cytosol] + H2O [cytosol] -> ADP [cytosol] + cis-vaccenic acid [extracellular] + H+ [cytosol] + Pi [cytosol]
   Genes: ABCA1

1604. HMR_0376
   DHA [extracellular] -> DHA [cytosol]
   Genes: ENSRBIG00000003329 or FABP3 or FABP12 or CD36 or SLC27A1 or FABP6 or SLC27A3 or SLC27A4 or FABP9 or FABP1 or FABP2 or FABP7 or SLC27A6 or FABP4

1605. HMR_0379
   ATP [cytosol] + DHA [cytosol] + H2O [cytosol] -> ADP [cytosol] + DHA [extracellular] + H+ [cytosol] + Pi [cytosol]
   Genes: ABCA1

1606. HMR_8945, EC 6.2.1.-
   DHA [extracellular] + Na+ [extracellular] -> DHA [cytosol] + Na+ [cytosol]
   Genes: SLC27A1 or SLC27A3 or SLC27A4 or SLC27A6

1607. HMR_0364
   DPA [extracellular] -> DPA [cytosol]
   Genes: ENSRBIG00000003329 or FABP3 or FABP12 or CD36 or SLC27A1 or FABP6 or SLC27A3 or SLC27A4 or FABP9 or FABP1 or FABP2 or FABP7 or SLC27A6 or FABP4

1608. HMR 0367 (HMR_0367)
   ATP [cytosol] + DPA [cytosol] + H2O [cytosol] -> ADP [cytosol] + DPA [extracellular] + H+ [cytosol] + Pi [cytosol]
   Genes: ABCA1

1609. HMR_0282
   eicosanoate [extracellular] -> eicosanoate [cytosol]
   Genes: ENSRBIG00000003329 or FABP3 or FABP12 or CD36 or SLC27A1 or FABP6 or SLC27A3 or SLC27A4 or FABP9 or FABP1 or FABP2 or FABP7 or SLC27A6 or FABP4

1610. HMR 0287 (HMR_0287)
   ATP [cytosol] + eicosanoate [cytosol] + H2O [cytosol] -> ADP [cytosol] + eicosanoate [extracellular] + H+ [cytosol] + Pi [cytosol]
   Genes: ABCA1

1611. HMR_8942, EC 6.2.1.-
   eicosanoate [extracellular] + Na+ [extracellular] -> eicosanoate [cytosol] + Na+ [cytosol]
   Genes: SLC27A1 or SLC27A3 or SLC27A4 or SLC27A6

1612. Uptake of Arachidate (ARACHFATPc)
   ATP [cytosol] + CoA [cytosol] + eicosanoate [extracellular] -> AMP [cytosol] + eicosanoyl-CoA [cytosol] + PPi [cytosol]
   Evidence: PMID 10518211, 20086080, 12856180

1613. Fatty Acid Intracellular Transport (ARACHCOAtx)
   eicosanoyl-CoA [cytosol] <-> eicosanoyl-CoA [peroxisome]

1614. HMR_0266
   elaidate [extracellular] -> elaidate [cytosol]
   Genes: ENSRBIG00000003329 or FABP3 or FABP12 or CD36 or SLC27A1 or FABP6 or SLC27A3 or SLC27A4 or FABP9 or FABP1 or FABP2 or FABP7 or SLC27A6 or FABP4
   Evidence: PMID 12856180, 12883891, 11023036, 1554704, 18021224, 4553030, 793184, 8725559, 8781017, 12739169

1615. HMR_0269
   ATP [cytosol] + elaidate [cytosol] + H2O [cytosol] -> ADP [cytosol] + elaidate [extracellular] + H+ [cytosol] + Pi [cytosol]
   Genes: ABCA1
   Evidence: PMID 16858612

1616. HMR_0360
   EPA [extracellular] -> EPA [cytosol]
   Genes: ENSRBIG00000003329 or FABP3 or FABP12 or CD36 or SLC27A1 or FABP6 or SLC27A3 or SLC27A4 or FABP9 or FABP1 or FABP2 or FABP7 or SLC27A6 or FABP4

1617. HMR 0363 (HMR_0363)
   ATP [cytosol] + EPA [cytosol] + H2O [cytosol] -> ADP [cytosol] + EPA [extracellular] + H+ [cytosol] + Pi [cytosol]
   Genes: ABCA1

1618. HMR_2575
   EPA [cytosol] <-> EPA [peroxisome]

1619. HMR_2564
   EPA [cytosol] <-> EPA [nucleus]

1620. Prostaglandin-Endoperoxide Synthase (HMR_2585), EC 1.14.99.1
   EPA + H+ + NADPH + O2 -> (18R)-HEPE + H2O + NADP+  (cytosol)
   Genes: PTGS1 or PTGS2

1621. Transport (ATP-Dependent) into Extracellular Space (CE7090te), EC 3.6.3.44
   (18R)-HEPE [cytosol] + ATP [cytosol] + H2O [cytosol] -> ADP [cytosol] + H+ [cytosol] + Pi [cytosol] + (18R)-HEPE [extracellular]
   Genes: ABCC4 or ABCC1
   Evidence: PMID 18353444, 23945567

1622. HMR 2569 (HMR_2569)
   EPA [cytosol] <-> EPA [endoplasmic reticulum]

1623. HMR 0308 (HMR_0308)
   henicosanoic acid [extracellular] -> henicosanoic acid [cytosol]
   Genes: ENSRBIG00000003329 or FABP3 or FABP12 or CD36 or SLC27A1 or FABP6 or SLC27A3 or SLC27A4 or FABP9 or FABP1 or FABP2 or FABP7 or SLC27A6 or FABP4

1624. HMR 0311 (HMR_0311)
   ATP [cytosol] + H2O [cytosol] + henicosanoic acid [cytosol] -> ADP [cytosol] + H+ [cytosol] + henicosanoic acid [extracellular] + Pi [cytosol]
   Genes: ABCA1

1625. HMR_0187
   lauric acid [extracellular] -> lauric acid [cytosol]
   Genes: ENSRBIG00000003329 or FABP3 or FABP12 or CD36 or SLC27A1 or FABP6 or SLC27A3 or SLC27A4 or FABP9 or FABP1 or FABP2 or FABP7 or SLC27A6 or FABP4
   Evidence: PMID 12856180, 12883891, 11023036, 1554704, 18021224, 4553030, 793184, 8725559, 8781017, 12739169

1626. HMR_0190
   ATP [cytosol] + H2O [cytosol] + lauric acid [cytosol] -> ADP [cytosol] + H+ [cytosol] + lauric acid [extracellular] + Pi [cytosol]
   Genes: AP1G1 or CA5A or CA12 or CA14 or CA6 or CA8 or ABCA1 or CA4 or CA9 or NAE1 or CA2 or CA3 or CA1 or CA13 or CA7
   Evidence: PMID 16858612

1627. HMR_0330
   lignocerate [extracellular] -> lignocerate [cytosol]
   Genes: ENSRBIG00000003329 or FABP3 or FABP12 or CD36 or SLC27A1 or FABP6 or SLC27A3 or SLC27A4 or FABP9 or FABP1 or FABP2 or FABP7 or SLC27A6 or FABP4
   Evidence: PMID 12856180, 12883891, 11023036, 1554704, 18021224, 4553030, 793184, 8725559, 8781017, 12739169

1628. HMR_0335
   ATP [cytosol] + H2O [cytosol] + lignocerate [cytosol] -> ADP [cytosol] + H+ [cytosol] + lignocerate [extracellular] + Pi [cytosol]
   Genes: ABCA1
   Evidence: PMID 16858612

1629. HMR_8946, EC 6.2.1.-
   lignocerate [extracellular] + Na+ [extracellular] -> lignocerate [cytosol] + Na+ [cytosol]
   Genes: SLC27A1 or SLC27A3 or SLC27A4 or SLC27A6

1630. Lignocerate Transport by FATP (LGNCFATPtc)
   ATP [cytosol] + CoA [cytosol] + lignocerate [extracellular] -> AMP [cytosol] + PPi [cytosol] + tetracosanoyl-CoA [cytosol]
   Genes: SLC27A1 or SLC27A2

1631. HMR_3019
   tetracosanoyl-CoA [cytosol] <-> tetracosanoyl-CoA [peroxisome]
   Genes: ABCD1

1632. Transport of Lignocericyl Coenzyme A from Cytosol to Peroxisome. (LGNCCOAtcx)
   ATP [cytosol] + H2O [cytosol] + tetracosanoyl-CoA [cytosol] -> ADP [cytosol] + H+ [cytosol] + Pi [cytosol] + tetracosanoyl-CoA [peroxisome]
   Genes: ABCD2 and ABCD1
   Evidence: PMID 17039367, 11248239, 18854420

1633. HMR_0396
   linoleate [extracellular] -> linoleate [cytosol]
   Genes: ENSRBIG00000003329 or FABP3 or FABP12 or CD36 or SLC27A1 or FABP6 or SLC27A3 or SLC27A4 or FABP9 or FABP1 or FABP2 or FABP7 or SLC27A6 or FABP4
   Evidence: PMID 12883891, 12856180, 11023036, 1554704, 18021224, 4553030, 793184, 8725559, 8781017, 12739169

1634. HMR_0399
   ATP [cytosol] + H2O [cytosol] + linoleate [cytosol] -> ADP [cytosol] + H+ [cytosol] + linoleate [extracellular] + Pi [cytosol]
   Genes: ABCA1
   Evidence: PMID 16858612

1635. Uptake of Linoleic Acid (LINOFATPtc)
   ATP [cytosol] + CoA [cytosol] + linoleate [extracellular] -> AMP [cytosol] + linoleoyl-CoA [cytosol] + PPi [cytosol]
   Genes: SLC27A4
   Evidence: PMID 10518211, 20086080, 12856180

1636. HMR_3013
   ATP [cytosol] + H2O [cytosol] + linoleoyl-CoA [cytosol] -> ADP [cytosol] + H+ [cytosol] + linoleoyl-CoA [peroxisome] + Pi [cytosol]
   Genes: SSR4 or ENSRBIG00000026773 or PDZD4 or DUSP9 or IDH3G or L1CAM or PNCK or SLC6A8 or BCAP31 or ABCD1
   Evidence: PMID 18619829

1637. Transport Reaction (r1318), EC 2.3.1.15
   linoleoyl-CoA [cytosol] <-> linoleoyl-CoA [endoplasmic reticulum]
   Evidence: PMID 17466261

1638. HMR_0236
   margaric acid [extracellular] -> margaric acid [cytosol]
   Genes: ENSRBIG00000003329 or FABP3 or FABP12 or CD36 or SLC27A1 or FABP6 or SLC27A3 or SLC27A4 or FABP9 or FABP1 or FABP2 or FABP7 or SLC27A6 or FABP4

1639. HMR 0239 (HMR_0239)
   ATP [cytosol] + H2O [cytosol] + margaric acid [cytosol] -> ADP [cytosol] + H+ [cytosol] + margaric acid [extracellular] + Pi [cytosol]
   Genes: ABCA1

1640. HMR 0304 (HMR_0304)
   mead acid [extracellular] -> mead acid [cytosol]
   Genes: ENSRBIG00000003329 or FABP3 or FABP12 or CD36 or SLC27A1 or FABP6 or SLC27A3 or SLC27A4 or FABP9 or FABP1 or FABP2 or FABP7 or SLC27A6 or FABP4

1641. HMR 0307 (HMR_0307)
   ATP [cytosol] + H2O [cytosol] + mead acid [cytosol] -> ADP [cytosol] + H+ [cytosol] + mead acid [extracellular] + Pi [cytosol]
   Genes: ABCA1

1642. HMR_0195
   myristic acid [extracellular] -> myristic acid [cytosol]
   Genes: ENSRBIG00000003329 or FABP3 or FABP12 or CD36 or SLC27A1 or FABP6 or SLC27A3 or SLC27A4 or FABP9 or FABP1 or FABP2 or FABP7 or SLC27A6 or FABP4
   Evidence: PMID 12856180, 12883891, 11023036, 1554704, 18021224, 4553030, 793184, 8725559, 8781017, 12739169

1643. HMR_0198
   ATP [cytosol] + H2O [cytosol] + myristic acid [cytosol] -> ADP [cytosol] + H+ [cytosol] + myristic acid [extracellular] + Pi [cytosol]
   Genes: ABCA1
   Evidence: PMID 16858612

1644. Uptake of Hexadecanoate (TTDCAFATPc)
   ATP [cytosol] + CoA [cytosol] + myristic acid [extracellular] -> AMP [cytosol] + myristoyl-CoA [cytosol] + PPi [cytosol]
   Evidence: PMID 10518211, 20086080, 12856180

1645. HMR 0017 (HMR_0017)
   SMCFA-blood-pool -> 0.125 butyrate + 0.125 decanoic acid + 0.125 heptylic acid + 0.125 hexanoic acid + 0.125 nonanoic acid + 0.125 octanoic acid + 0.125 undecylic acid + 0.125 valeric acid  (extracellular)

1646. HMR_0179
   decanoic acid [extracellular] <-> decanoic acid [cytosol]
   Genes: ENSRBIG00000003329 or FABP3 or FABP12 or CD36 or SLC27A1 or FABP6 or SLC27A3 or SLC27A4 or FABP9 or FABP1 or FABP2 or FABP7 or SLC27A6 or FABP4
   Evidence: PMID 12856180, 12883891, 11023036, 1554704, 18021224, 4553030, 793184, 8725559, 8781017, 12739169

1647. ATP-Binding Cassette (ABC) Tcdb:3.A.1.211.1 (r1527), EC 1.3.1.27
   ATP [cytosol] + decanoic acid [cytosol] + H2O [cytosol] -> ADP [cytosol] + decanoic acid [extracellular] + H+ [cytosol] + Pi [cytosol]
   Genes: ABCA1
   Evidence: PMID 16858612

1648. HMR 0170 (HMR_0170)
   heptylic acid [extracellular] <-> heptylic acid [cytosol]
   Genes: ENSRBIG00000003329 or FABP3 or FABP12 or CD36 or SLC27A1 or FABP6 or SLC27A3 or SLC27A4 or FABP9 or FABP1 or FABP2 or FABP7 or SLC27A6 or FABP4

1649. HMR 0167 (HMR_0167)
   hexanoic acid [extracellular] <-> hexanoic acid [cytosol]
   Genes: ENSRBIG00000003329 or FABP3 or FABP12 or CD36 or SLC27A1 or FABP6 or SLC27A3 or SLC27A4 or FABP9 or FABP1 or FABP2 or FABP7 or SLC27A6 or FABP4

1650. HMR 0176 (HMR_0176)
   nonanoic acid [extracellular] <-> nonanoic acid [cytosol]
   Genes: ENSRBIG00000003329 or FABP3 or FABP12 or CD36 or SLC27A1 or FABP6 or SLC27A3 or SLC27A4 or FABP9 or FABP1 or FABP2 or FABP7 or SLC27A6 or FABP4

1651. HMR_0173
   octanoic acid [extracellular] <-> octanoic acid [cytosol]
   Genes: ENSRBIG00000003329 or FABP3 or FABP12 or CD36 or SLC27A1 or FABP6 or SLC27A3 or SLC27A4 or FABP9 or FABP1 or FABP2 or FABP7 or SLC27A6 or FABP4

1652. HMR 0183 (HMR_0183)
   undecylic acid [extracellular] <-> undecylic acid [cytosol]
   Genes: ENSRBIG00000003329 or FABP3 or FABP12 or CD36 or SLC27A1 or FABP6 or SLC27A3 or SLC27A4 or FABP9 or FABP1 or FABP2 or FABP7 or SLC27A6 or FABP4

1653. HMR 0164 (HMR_0164)
   valeric acid [extracellular] <-> valeric acid [cytosol]
   Genes: ENSRBIG00000003329 or FABP3 or FABP12 or CD36 or SLC27A1 or FABP6 or SLC27A3 or SLC27A4 or FABP9 or FABP1 or FABP2 or FABP7 or SLC27A6 or FABP4

1654. HMR_0440
   phytanic acid [extracellular] -> phytanic acid [cytosol]

1655. HMR 3478 (HMR_3478)
   phytanic acid [cytosol] -> phytanic acid [peroxisome]

1656. HMR_0470
   ATP [cytosol] + bile-PC pool [cytosol] + H2O [cytosol] -> ADP [cytosol] + bile-PC pool [extracellular] + H+ [cytosol] + Pi [cytosol]
   Genes: ENSRBIG00000003129
   Evidence: PMID 12663868, 16622704, 17404808

1657. HMR 0770 (HMR_0770)
   glucosylceramide pool [cytosol] <-> glucosylceramide pool [extracellular]
   Genes: GLTP

1658. Endocytosis of Glucosylceramide (GLUSIDEtg)
   ATP [Golgi apparatus] + glucosylceramide pool [extracellular] + H2O [Golgi apparatus] -> ADP [Golgi apparatus] + glucosylceramide pool [Golgi apparatus] + H+ [Golgi apparatus] + Pi [Golgi apparatus]

1659. HMR_8146
   glucosylceramide pool [cytosol] <-> glucosylceramide pool [Golgi apparatus]
   Genes: CERT1

1660. Vesicle Transport of Glucosylceramide from Golgi to Extracellular (GLUSIDEte)
   glucosylceramide pool [Golgi apparatus] -> glucosylceramide pool [extracellular]

1661. Endocytosis of Glucosylceramide (GLUSIDEtl)
   ATP [lysosome] + glucosylceramide pool [extracellular] + H2O [lysosome] -> ADP [lysosome] + glucosylceramide pool [lysosome] + H+ [lysosome] + Pi [lysosome]

1662. HMR 0769 (HMR_0769)
   glucosylceramide pool [cytosol] <-> glucosylceramide pool [lysosome]

1663. HMR_0782
   sphingosine-1-phosphate [cytosol] <-> sphingosine-1-phosphate [extracellular]

1664. HMR_3858
   D-lactate [extracellular] + H+ [extracellular] -> D-lactate [cytosol] + H+ [cytosol]
   Genes: SLC16A5 or SLC16A8 or SLC16A1 or SLC16A6 or SLC16A3 or SLC16A7 or SLC16A4

1665. HMR_8513
   D-lactate [cytosol] + H+ [cytosol] <-> D-lactate [mitochondria] + H+ [mitochondria]
   Genes: SLC16A1

1666. HMR_3959
   O2- [cytosol] <-> O2- [extracellular]

1667. HMR_3964
   ATP + H2O -> ADP + H+ + Pi  (cytosol)

1668. HMR_4062
   pyridoxal [cytosol] <-> pyridoxal [extracellular]
   Evidence: PMID 14977409, 4469603

1669. HMR_4063
   pyridoxal-phosphate [cytosol] <-> pyridoxal-phosphate [extracellular]
   Evidence: PMID 14977409

1670. HMR_4249
   xanthurenate [cytosol] <-> xanthurenate [extracellular]
   Evidence: PMID 18124509, 6027578

1671. HMR_4432
   methylimidazoleacetic acid [cytosol] <-> methylimidazoleacetic acid [extracellular]

1672. HMR_4847
   adenine [cytosol] <-> adenine [extracellular]
   Genes: SLC29A2
   Evidence: PMID 12838422, 168203, 3728675, 8438778, 12006583, 14747464, 16595656, 17187757, 17279066, 6778226, 7479738, 7419607, 1260500

1673. HMR_4873
   NH3 [cytosol] <-> NH3 [extracellular]
   Genes: RHAG
   Evidence: PMID 3888072

1674. HMR_4882
   uracil [cytosol] <-> uracil [extracellular]
   Genes: SLC29A2
   Evidence: PMID 12838422, 168203, 3728675, 8438778, 12006583, 14747464, 16595656, 17187757, 17279066, 6778226, 7479738, 7419607, 1260500

1675. HMR_4885
   H2O [cytosol] <-> H2O [extracellular]
   Genes: AQP5 or AQP3 or AQP4 or LOC108527591 or AQP6 or AQP10 or AQP8 or AQP2 or AQP7 or AQP1
   Evidence: PMID 3888072, 4684694

1676. HMR_4896
   O2 [cytosol] <-> O2 [extracellular]

1677. HMR_4910
   3 Na+ [extracellular] + Pi [extracellular] -> 3 Na+ [cytosol] + Pi [cytosol]
   Genes: SLC17A1 or SLC34A2 or SLC17A4 or SLC17A2 or SLC17A3 or SLC34A1
   Evidence: PMID 12750889, 12759754, 12806205, 12811560

1678. HMR_4911
   3 Na+ [extracellular] + 2 Pi [extracellular] -> 3 Na+ [cytosol] + 2 Pi [cytosol]
   Genes: SLC20A1 or SLC20A2

1679. HMR_4912
   2 Na+ [extracellular] + Pi [extracellular] -> 2 Na+ [cytosol] + Pi [cytosol]
   Genes: SLC20A1 or SLC34A3 or SLC20A2

1680. HMR_4919
   CO2 [cytosol] <-> CO2 [extracellular]
   Evidence: PMID 3888072, 911815

1681. HMR_4938
   3 Na+ [extracellular] + succinate [extracellular] -> 3 Na+ [cytosol] + succinate [cytosol]
   Genes: SLC13A3
   Evidence: PMID 12739168, 12915942

1682. HMR_4939
   2 Na+ [extracellular] + succinate [extracellular] -> 2 Na+ [cytosol] + succinate [cytosol]
   Genes: SLC13A2

1683. HMR_4947
   UTP [cytosol] <-> UTP [extracellular]
   Evidence: PMID 179827, 9305892

1684. HMR_4948
   acetaldehyde [cytosol] <-> acetaldehyde [extracellular]

1685. HMR_4949
   urea [cytosol] <-> urea [extracellular]
   Genes: SLC14A1 or SLC14A2 or AQP9
   Evidence: PMID 10505683, 10747366, 11546670, 12571750, 12856182, 8514890, 9124577

1686. HMR_8861
   H2O [cytosol] + urea [cytosol] <-> H2O [extracellular] + urea [extracellular]
   Genes: SLC14A1 or SLC14A2

1687. HMR_4969
   nicotinamide [cytosol] <-> nicotinamide [extracellular]
   Evidence: PMID 17928533

1688. HMR_4980
   thymine [cytosol] <-> thymine [extracellular]
   Genes: SLC29A2
   Evidence: PMID 12838422, 168203, 3728675, 8438778, 12006583, 14747464, 16595656, 17187757, 17279066, 6778226, 7479738, 7419607, 1260500

1689. HMR_4985
   guanine [cytosol] <-> guanine [extracellular]
   Genes: SLC29A2
   Evidence: PMID 12838422, 168203, 3728675, 8438778, 12006583, 14747464, 16595656, 17187757, 17279066, 6778226, 7479738, 7419607, 1260500

1690. HMR_4990
   H2S [cytosol] <-> H2S [extracellular]

1691. HMR_4993
   pyridoxine [cytosol] <-> pyridoxine [extracellular]
   Evidence: PMID 14977409

1692. HMR_4994
   spermidine [cytosol] <-> spermidine [extracellular]
   Genes: SLC22A1
   Evidence: PMID 1526979

1693. HMR_4996
   glucosamine [extracellular] -> glucosamine [cytosol]
   Genes: ENSRBIG00000009658 or SLC2A4 or SLC2A1
   Evidence: PMID 12750891

1694. HMR_5000
   ethanol [cytosol] <-> ethanol [extracellular]

1695. HMR_5002
   ribitol [cytosol] <-> ribitol [extracellular]
   Evidence: PMID 15234337

1696. HMR_5005
   bilirubin [extracellular] + Na+ [extracellular] -> bilirubin [cytosol] + Na+ [cytosol]
   Genes: CP
   Evidence: PMID 11023036, 1554704, 18021224, 4553030, 8725559

1697. HMR_5009
   NO [cytosol] <-> NO [extracellular]

1698. HMR_5010
   pyridoxamine [cytosol] <-> pyridoxamine [extracellular]
   Evidence: PMID 14977409

1699. HMR_5011
   methylglyoxal [cytosol] <-> methylglyoxal [extracellular]

1700. HMR_5020
   D-3-amino-isobutanoate [cytosol] -> D-3-amino-isobutanoate [extracellular]

1701. HMR_5023
   NH4+ [cytosol] <-> NH4+ [extracellular]
   Genes: RHAG

1702. HMR_5198
   albumin [cytosol] <-> albumin [extracellular]
   Evidence: PMID 15843442, 2396980, 3578517, 9160046

1703. HMR_5197
   albumin [extracellular] -> albumin [lysosome]
   Evidence: PMID 15843442, 2396980, 3578517, 9160046

1704. HMR_5200
   antichymotrypsin [cytosol] <-> antichymotrypsin [extracellular]

1705. HMR_5199
   antichymotrypsin [extracellular] -> antichymotrypsin [lysosome]

1706. HMR_5202
   antitrypsin [cytosol] <-> antitrypsin [extracellular]
   Evidence: PMID 12023832, 15843442, 2396980, 3578517, 7544533, 9160046

1707. HMR_5201
   antitrypsin [extracellular] -> antitrypsin [lysosome]
   Evidence: PMID 12023832, 15843442, 2396980, 3578517, 7544533, 9160046

1708. HMR_5206
   apoA1 [cytosol] <-> apoA1 [extracellular]
   Evidence: PMID 15976321, 16680030

1709. HMR_5204
   apoA1 [extracellular] -> apoA1 [lysosome]
   Evidence: PMID 12006608

1710. HMR_5213
   fibrinogen [cytosol] <-> fibrinogen [extracellular]
   Evidence: PMID 10766195, 11460506, 18676163, 2695254

1711. HMR_5212
   fibrinogen [extracellular] -> fibrinogen [lysosome]
   Evidence: PMID 10766195, 11460506, 18676163, 2695254

1712. HMR_5215
   haptoglobin [cytosol] <-> haptoglobin [extracellular]

1713. HMR_5214
   haptoglobin [extracellular] -> haptoglobin [lysosome]

1714. HMR_5216
   plasminogen [cytosol] <-> plasminogen [extracellular]

1715. HMR_5217
   plasminogen [extracellular] -> plasminogen [lysosome]

1716. HMR_5219
   prothrombin [cytosol] <-> prothrombin [extracellular]

1717. HMR_5218
   prothrombin [extracellular] -> prothrombin [lysosome]

1718. HMR_5221
   [apotransferin] [cytosol] <-> [apotransferin] [extracellular]

1719. HMR_5220
   [apotransferin] [extracellular] -> [apotransferin] [lysosome]

1720. HMR_5231
   LPL [cytosol] <-> LPL [extracellular]

1721. HMR_5232
   HDL remnant [extracellular] -> HDL remnant [lysosome]

1722. HMR_5236
   HDL [endoplasmic reticulum] -> HDL [extracellular]

1723. HMR_5237
   LDL remnant [extracellular] -> LDL remnant [lysosome]

1724. HMR_5240
   LDL [endoplasmic reticulum] -> LDL [extracellular]

1725. HMR_5246
   chylomicron remnant [extracellular] -> chylomicron remnant [lysosome]
   Genes: LDLR

1726. HMR_5295, EC 3.6.3.9
   ATP [cytosol] + H2O [cytosol] + K+ [extracellular] + Na+ [cytosol] -> ADP [cytosol] + H+ [cytosol] + K+ [cytosol] + Na+ [extracellular] + Pi [cytosol]
   Genes: (FXYD2 and ATP1A1 and ATP1B4) or (FXYD2 and ATP1B3 and ENSRBIG00000028949) or (FXYD2 and ATP1A1 and ATP1B1) or (FXYD2 and ATP1A1 and ATP1B2) or (FXYD2 and ATP1A1 and ATP1B3) or (FXYD2 and ATP1B4) or (FXYD2 and ATP1B1) or (FXYD2 and ATP1B2) or (FXYD2 and ATP1B3) or (FXYD2 and ATP1B4 and ENSRBIG00000040005) or (FXYD2 and ENSRBIG00000040005 and ATP1B1) or (FXYD2 and ENSRBIG00000040005 and ATP1B2) or (FXYD2 and ATP1B3 and ENSRBIG00000040005) or (FXYD2 and ENSRBIG00000028949 and ATP1B4) or (FXYD2 and ENSRBIG00000028949 and ATP1B1) or (FXYD2 and ENSRBIG00000028949 and ATP1B2)
   Evidence: PMID 2835623, 6258180

1727. HMR_5296
   methanol [cytosol] <-> methanol [extracellular]

1728. HMR_5303
   ATP [cytosol] <-> ATP [extracellular]
   Evidence: PMID 10913128, 11147574, 11557556, 12269403, 14613890, 15210701, 15958381, 17124168, 179827, 18697206, 3031070, 3244197, 9305892

1729. HMR_5413
   H+ [extracellular] + Pi [extracellular] -> H+ [cytosol] + Pi [cytosol]
   Genes: SLC20A1 or SLC20A2

1730. HMR_5429
   ATP [cytosol] + H2O [cytosol] + 2 K+ [extracellular] + 3 Na+ [cytosol] -> ADP [cytosol] + H+ [cytosol] + 2 K+ [cytosol] + 3 Na+ [extracellular] + Pi [cytosol]
   Genes: (FXYD2 and ATP1A1 and ATP1B4) or (FXYD2 and ATP1B3 and ENSRBIG00000028949) or (FXYD2 and ATP1A1 and ATP1B1) or (FXYD2 and ATP1A1 and ATP1B2) or (FXYD2 and ATP1A1 and ATP1B3) or (FXYD2 and ATP1B4) or (FXYD2 and ATP1B1) or (FXYD2 and ATP1B2) or (FXYD2 and ATP1B3) or (FXYD2 and ATP1B4 and ENSRBIG00000040005) or (FXYD2 and ENSRBIG00000040005 and ATP1B1) or (FXYD2 and ENSRBIG00000040005 and ATP1B2) or (FXYD2 and ATP1B3 and ENSRBIG00000040005) or (FXYD2 and ENSRBIG00000028949 and ATP1B4) or (FXYD2 and ENSRBIG00000028949 and ATP1B1) or (FXYD2 and ENSRBIG00000028949 and ATP1B2)

1731. HMR_5430
   H+ [cytosol] + Na+ [extracellular] -> H+ [extracellular] + Na+ [cytosol]
   Genes: SLC9A1 or SLC9A5 or SLC9A9 or SLC9A3 or SLC9A4 or SLC9A2

1732. HMR_5433
   K+ [cytosol] -> K+ [extracellular]
   Genes: (ABCC8 and KCNJ8) or (ABCC9 and KCNJ8) or (KCNJ11 and ABCC8) or (KCNJ11 and ABCC9)

1733. HMR_5435
   2 Na+ [extracellular] + taurolithocholate [extracellular] -> 2 Na+ [cytosol] + taurolithocholate [cytosol]
   Genes: SLC10A2 or SLC10A1
   Evidence: PMID 11076396, 11819755, 17404808, 6384004

1734. Transprot of Taurolithocholate, Peroxisomal (C02592tx)
   taurolithocholate [cytosol] <-> taurolithocholate [peroxisome]

1735. HMR_5436
   glycolithocholate [extracellular] + 2 Na+ [extracellular] -> glycolithocholate [cytosol] + 2 Na+ [cytosol]
   Genes: SLC10A2 or SLC10A1
   Evidence: PMID 11076396, 11819755, 17404808, 6384004

1736. HMR_5437
   2 Na+ [extracellular] + tauroursodeoxycholate [extracellular] -> 2 Na+ [cytosol] + tauroursodeoxycholate [cytosol]
   Genes: SLC10A2 or SLC10A1
   Evidence: PMID 11076396, 11819755, 17404808, 6384004

1737. HMR_5438
   glycoursodeoxycholate [extracellular] + 2 Na+ [extracellular] -> glycoursodeoxycholate [cytosol] + 2 Na+ [cytosol]
   Genes: SLC10A2 or SLC10A1
   Evidence: PMID 11076396, 11819755, 17404808, 6384004

1738. HMR_5440
   bilirubin [extracellular] -> bilirubin [cytosol]
   Evidence: PMID 12883891, 12856180, 11023036, 1554704, 18021224, 4553030, 793184, 8725559, 8781017, 12739169

1739. HMR_5993
   citrate [extracellular] + H+ [extracellular] -> citrate [cytosol] + H+ [cytosol]

1740. HMR_5994
   citrate [extracellular] + Na+ [extracellular] -> citrate [cytosol] + Na+ [cytosol]
   Genes: SLC13A2 or SLC13A5

1741. HMR_5995
   citrate [extracellular] + 2 Na+ [extracellular] -> citrate [cytosol] + 2 Na+ [cytosol]
   Genes: SLC13A2

1742. HMR_5996
   citrate [extracellular] + 3 Na+ [extracellular] -> citrate [cytosol] + 3 Na+ [cytosol]
   Genes: SLC13A3 or SLC7A6
   Evidence: PMID 12739168, 12915942

1743. HMR_5997
   citrate [extracellular] + 4 Na+ [extracellular] -> citrate [cytosol] + 4 Na+ [cytosol]
   Genes: SLC13A5
   Evidence: PMID 12915942

1744. HMR_6057
   Na+ [extracellular] + Pi [extracellular] -> Na+ [cytosol] + Pi [cytosol]
   Genes: SLC17A1
   Evidence: PMID 12811560

1745. HMR_6247
   prostaglandin F2alpha [extracellular] -> prostaglandin F2alpha [cytosol]
   Genes: SLC22A2 or SLC22A3 or SLC22A1 or SLCO2A1
   Evidence: PMID 12883891, 12856180, 11023036, 1554704, 18021224, 4553030, 793184, 8725559, 8781017, 12739169

1746. HMR_6266
   prostaglandin D2 [extracellular] -> prostaglandin D2 [cytosol]
   Genes: SLCO2A1
   Evidence: PMID 12883891, 12856180, 11023036, 1554704, 18021224, 4553030, 793184, 8725559, 8781017, 12739169

1747. HMR_6406
   ATP [cytosol] + H2O [cytosol] + lipoic acid [extracellular] + 2 Na+ [extracellular] -> ADP [cytosol] + H+ [cytosol] + lipoic acid [cytosol] + 2 Na+ [cytosol] + Pi [cytosol]
   Genes: SLC5A6
   Evidence: PMID 16415531

1748. HMR_6424
   alpha-tocotrienol [cytosol] <-> alpha-tocotrienol [extracellular]

1749. HMR_6439
   gamma-tocotrienol [extracellular] -> gamma-tocotrienol [cytosol]

1750. HMR_6440
   gamma-tocotrienol [cytosol] <-> gamma-tocotrienol [endoplasmic reticulum]

1751. HMR_6462
   gamma-tocopherol [cytosol] <-> gamma-tocopherol [extracellular]

1752. HMR_6474
   alpha-tocopherol [cytosol] <-> alpha-tocopherol [extracellular]
   Genes: SCARB1 and NPC1L1

1753. HMR_6512
   FAD [cytosol] <-> FAD [extracellular]
   Genes: LOC108525342 or MTMR1 or MTMR2 or MTMR6 or PHPT1 or SGPP2 or MTREX or PLPP1 or PLPP3 or ENSRBIG00000037625 or TRNT1 or PLPP2
   Evidence: PMID 14977409, 17466261

1754. HMR_6516
   hydrogen-cyanide [cytosol] <-> hydrogen-cyanide [extracellular]

1755. HMR_6628
   retinol [extracellular] -> retinol [cytosol]
   Genes: (RBP4 and RBP1 and STRA6) or (RBP4 and STRA6 and RBP2)

1756. HMR 6629 (HMR_6629)
   retinol [cytosol] <-> retinol [endoplasmic reticulum]

1757. HMR_7109
   benzo[a]pyrene [extracellular] -> benzo[a]pyrene [cytosol]

1758. HMR_7111
   naphthalene [extracellular] -> naphthalene [cytosol]

1759. HMR_7113
   aflatoxin B1 [extracellular] -> aflatoxin B1 [cytosol]

1760. HMR_7115
   trichloroethene [extracellular] -> trichloroethene [cytosol]

1761. HMR_7117
   bromobenzene [extracellular] -> bromobenzene [cytosol]

1762. HMR_7119
   7,12-dimethylbenz[a]anthracene [extracellular] -> 7,12-dimethylbenz[a]anthracene [cytosol]

1763. HMR_7121
   4-(n-nitrosomethylamino)-1-(3-pyridyl)-1-butanone [extracellular] -> 4-(n-nitrosomethylamino)-1-(3-pyridyl)-1-butanone [cytosol]

1764. HMR_7123
   1-nitronaphthalene [extracellular] -> 1-nitronaphthalene [cytosol]

1765. HMR_7125
   1,1-dichloroethylene [extracellular] -> 1,1-dichloroethylene [cytosol]

1766. HMR_7127
   1,2-dibromoethane [extracellular] -> 1,2-dibromoethane [cytosol]

1767. HMR_7223
   heparan sulfate proteoglycan [Golgi apparatus] -> heparan sulfate proteoglycan [extracellular]

1768. HMR_7224
   heparan sulfate proteoglycan [extracellular] -> heparan sulfate proteoglycan [lysosome]

1769. HMR_7253
   xylitol [cytosol] <-> xylitol [extracellular]

1770. HMR_7372
   keratan sulfate I [Golgi apparatus] -> keratan sulfate I [extracellular]

1771. HMR_7374
   keratan sulfate I [extracellular] -> keratan sulfate I [lysosome]

1772. HMR_7453
   keratan sulfate II (core 2-linked) [Golgi apparatus] -> keratan sulfate II (core 2-linked) [extracellular]

1773. HMR_7454
   keratan sulfate II (core 2-linked) [extracellular] -> keratan sulfate II (core 2-linked) [lysosome]

1774. HMR_7482
   keratan sulfate II (core 4-linked) [Golgi apparatus] -> keratan sulfate II (core 4-linked) [extracellular]

1775. HMR_7483
   keratan sulfate II (core 4-linked) [extracellular] -> keratan sulfate II (core 4-linked) [lysosome]

1776. HMR_7499
   chondroitin sulfate A (GalNAc4S-GlcA) proteoglycan [Golgi apparatus] -> chondroitin sulfate A (GalNAc4S-GlcA) proteoglycan [extracellular]
   Genes: SLC29A2

1777. HMR_7500
   chondroitin sulfate A (GalNAc4S-GlcA) proteoglycan [extracellular] -> chondroitin sulfate A (GalNAc4S-GlcA) proteoglycan [lysosome]

1778. HMR_7511
   chondroitin sulfate B - dermatan sulfate (IdoA2S-GalNAc4S) proteoglycan [Golgi apparatus] -> chondroitin sulfate B - dermatan sulfate (IdoA2S-GalNAc4S) proteoglycan [extracellular]

1779. HMR_7512
   chondroitin sulfate B - dermatan sulfate (IdoA2S-GalNAc4S) proteoglycan [extracellular] -> chondroitin sulfate B - dermatan sulfate (IdoA2S-GalNAc4S) proteoglycan [lysosome]

1780. HMR_7523
   chondroitin sulfate C (GalNAc6S-GlcA) proteoglycan [Golgi apparatus] -> chondroitin sulfate C (GalNAc6S-GlcA) proteoglycan [extracellular]

1781. HMR_7524
   chondroitin sulfate C (GalNAc6S-GlcA) proteoglycan [extracellular] -> chondroitin sulfate C (GalNAc6S-GlcA) proteoglycan [lysosome]

1782. HMR_7539
   chondroitin sulfate D (GlcNAc6S-GlcA2S) proteoglycan [Golgi apparatus] -> chondroitin sulfate D (GlcNAc6S-GlcA2S) proteoglycan [extracellular]

1783. HMR_7540
   chondroitin sulfate D (GlcNAc6S-GlcA2S) proteoglycan [extracellular] -> chondroitin sulfate D (GlcNAc6S-GlcA2S) proteoglycan [lysosome]

1784. HMR_7555
   chondroitin sulfate E (GalNAc4,6diS-GlcA) proteoglycan [Golgi apparatus] -> chondroitin sulfate E (GalNAc4,6diS-GlcA) proteoglycan [extracellular]

1785. HMR_7556
   chondroitin sulfate E (GalNAc4,6diS-GlcA) proteoglycan [extracellular] -> chondroitin sulfate E (GalNAc4,6diS-GlcA) proteoglycan [lysosome]

1786. HMR_7579
   PA6 [Golgi apparatus] -> PA6 [extracellular]

1787. HMR_7581
   PA6 [extracellular] -> PA6 [lysosome]

1788. HMR_7583
   n2m2nmasn [Golgi apparatus] <-> n2m2nmasn [extracellular]

1789. HMR_7584
   n2m2nmasn [extracellular] -> n2m2nmasn [lysosome]

1790. HMR_7608
   2-acetyl-1-alkyl-sn-glycero-3-phosphocholine [cytosol] <-> 2-acetyl-1-alkyl-sn-glycero-3-phosphocholine [extracellular]

1791. HMR_7609
   1-organyl-2-lyso-sn-glycero-3-phosphocholine [cytosol] <-> 1-organyl-2-lyso-sn-glycero-3-phosphocholine [extracellular]

1792. HMR_7634
   3 5-hydroxy-L-tryptophan [cytosol] + 2 ATP [cytosol] + 2 H2O [cytosol] -> 3 5-hydroxy-L-tryptophan [extracellular] + 2 ADP [cytosol] + 2 H+ [cytosol] + 2 Pi [cytosol]
   Genes: SLC18A1 or SLC18A2

1793. HMR_7635
   3 adrenaline [cytosol] + 2 ATP [cytosol] + 2 H2O [cytosol] -> 2 ADP [cytosol] + 3 adrenaline [extracellular] + 2 H+ [cytosol] + 2 Pi [cytosol]
   Genes: SLC18A1 or SLC18A2

1794. HMR_9192
   adrenaline [cytosol] <-> adrenaline [extracellular]
   Genes: SLC22A2 or SLC22A1 or SLC29A4

1795. HMR_7660
   apoC-lys [cytosol] <-> apoC-lys [extracellular]

1796. HMR_7679
   1-methylnicotinamide [cytosol] + ATP [cytosol] + H2O [cytosol] -> 1-methylnicotinamide [extracellular] + ADP [cytosol] + H+ [cytosol] + Pi [cytosol]

1797. HMR_9618
   1-methylnicotinamide [cytosol] <-> 1-methylnicotinamide [extracellular]
   Genes: SLC22A2 or SLC22A1

1798. HMR_7680
   cys-gly [extracellular] + 2 H+ [extracellular] -> cys-gly [cytosol] + 2 H+ [cytosol]
   Genes: SLC15A2 or SLC15A1

1799. HMR_7690
   PNP [cytosol] <-> PNP [extracellular]

1800. HMR_7691
   ATP [cytosol] + cAMP [cytosol] + H2O [cytosol] -> ADP [cytosol] + cAMP [extracellular] + H+ [cytosol] + Pi [cytosol]
   Genes: ABCC5 or ABCC11 or ABCC4

1801. HMR_7692
   ATP [cytosol] + cGMP [cytosol] + H2O [cytosol] -> ADP [cytosol] + cGMP [extracellular] + H+ [cytosol] + Pi [cytosol]
   Genes: ABCC5 or ABCC11 or ABCC4

1802. HMR_7735
   heme [cytosol] <-> heme [extracellular]
   Genes: SLC46A1
   Evidence: PMID 17129779

1803. HMR_7774
   NAD+ [cytosol] -> NAD+ [extracellular]

1804. HMR_7781
   ADP [cytosol] -> ADP [extracellular]

1805. HMR_7787
   CTP [cytosol] -> CTP [extracellular]

1806. HMR_7798
   CO [cytosol] <-> CO [extracellular]

1807. HMR_7896
   ethanolamine [cytosol] <-> ethanolamine [extracellular]

1808. HMR 7898 (HMR_7898)
   ITP [cytosol] <-> ITP [extracellular]

1809. HMR 7900 (HMR_7900)
   dITP [cytosol] <-> dITP [extracellular]

1810. HMR_7901
   hemoglobin [cytosol] <-> hemoglobin [extracellular]
   Evidence: PMID 12883891, 12856180, 11023036, 1554704, 18021224, 4553030, 793184, 8725559, 8781017, 12739169

1811. HMR_7904
   Na+ [extracellular] + selenate [extracellular] -> Na+ [cytosol] + selenate [cytosol]
   Genes: SLC13A1

1812. HMR_7905
   ADP-ribose [cytosol] <-> ADP-ribose [extracellular]
   Genes: CD38

1813. HMR 7906 (HMR_7906)
   dihydroneopterin [cytosol] <-> dihydroneopterin [extracellular]

1814. HMR_7961
   6beta-hydroxytestosterone [cytosol] <-> 6beta-hydroxytestosterone [extracellular]

1815. HMR_7964
   ATP [cytosol] + estrone-glucuronide [cytosol] + H2O [cytosol] -> ADP [cytosol] + estrone-glucuronide [extracellular] + H+ [cytosol] + Pi [cytosol]
   Genes: ABCC3

1816. HMR_7967
   androsterone-glucuronide [cytosol] + ATP [cytosol] + H2O [cytosol] -> ADP [cytosol] + androsterone-glucuronide [extracellular] + H+ [cytosol] + Pi [cytosol]
   Genes: ABCC1

1817. HMR_7975
   5alpha-dihydrotestosterone-sulfate [cytosol] <-> 5alpha-dihydrotestosterone-sulfate [extracellular]

1818. HMR_7979
   testosterone sulfate [cytosol] <-> testosterone sulfate [extracellular]

1819. HMR_7982
   ATP [cytosol] + etiocholan-3alpha-ol-17-one 3-glucuronide [cytosol] + H2O [cytosol] -> ADP [cytosol] + etiocholan-3alpha-ol-17-one 3-glucuronide [extracellular] + H+ [cytosol] + Pi [cytosol]
   Genes: ABCC1

1820. HMR_7986
   16-glucuronide-estriol [cytosol] + ATP [cytosol] + H2O [cytosol] -> 16-glucuronide-estriol [extracellular] + ADP [cytosol] + H+ [cytosol] + Pi [cytosol]
   Genes: ABCC1

1821. HMR_7990
   5alpha-dihydrotestosterone-glucuronide [cytosol] + ATP [cytosol] + H2O [cytosol] -> 5alpha-dihydrotestosterone-glucuronide [extracellular] + ADP [cytosol] + H+ [cytosol] + Pi [cytosol]
   Genes: ABCC1

1822. HMR_7994
   vitamin D2 [cytosol] <-> vitamin D2 [extracellular]

1823. HMR_7997
   25-hydroxyvitamin D2 [cytosol] <-> 25-hydroxyvitamin D2 [extracellular]

1824. HMR_8010
   calcidiol [cytosol] <-> calcidiol [extracellular]

1825. HMR 8023 (HMR_8023)
   [protein]-L-lysine [cytosol] <-> [protein]-L-lysine [extracellular]

1826. Peptide (Lysine) Nuclear Transport via Diffusion (PEPLYStn), EC 3.1.4.17
   [protein]-L-lysine [extracellular] <-> [protein]-L-lysine [nucleus]